A KEGG organism pathway
Organism: Solenopsis invicta (red fire ant) (Eukaryotes > Animals > Insects > Hymenoptera)
Derived from the reference map by orthology, which does not show that the pathway is active here.

Reactions:
1-Phosphatidyl-D-myo-inositol => (GlcNAc)1 (Ino-P)1. UDP-N-acetyl-D-glucosamine + 1-Phosphatidyl-D-myo-inositol <=> UDP + G00143 (R05916, EC 2.4.1.198). Catalysed by phosphatidylinositol N-acetylglucosaminyltransferase subunit A: PIG-A (105205495); phosphatidylinositol N-acetylglucosaminyltransferase subunit C: PIG-C (105205023).

The pathway described above: Glycosylphosphatidylinositol (GPI)-anchor biosynthesis - Solenopsis invicta (red fire ant)
KEGG pathway soc00563
Class: Metabolism > Glycan biosynthesis and metabolism

Modules complete in this genome:
GPI-anchor remodeling (M00983)
